Tryptophan metabolism - Mycolicibacterium vanbaalenii
KEGG pathway mva00380
Organism: Mycolicibacterium vanbaalenii (Prokaryotes > Bacteria > Actinomycetota > Mycolicibacterium)
The steps and any description are KEGG's general ones. This genome's genes are matched to them by orthology.
Class: Metabolism > Amino acid metabolism

Reactions:
- 3-Hydroxyanthranilate => Cinnavalininate. 2 3-Hydroxyanthranilate + 4 Oxygen <=> Cinnavalininate + 2 Superoxide + 2 Hydrogen peroxide + 2 H+ (R02670, EC 1.11.1.21, 1.11.1.6). Catalysed by catalase: Mvan_3201, Mvan_5493; catalase-peroxidase: Mvan_2984, Mvan_3208.
- Indole-3-acetaldehyde => Indole-3-acetate. Indole-3-acetaldehyde + NAD+ + H2O <=> Indole-3-acetate + NADH + H+ (R02678, EC 1.2.1.3). Catalysed by aldehyde dehydrogenase (NAD+): Mvan_0105, Mvan_0240, Mvan_0904, Mvan_2005, Mvan_2226, Mvan_2878, Mvan_4156, Mvan_4953, Mvan_5157.
- (Indol-3-yl)acetamide => Indole-3-acetate. (Indol-3-yl)acetamide + H2O <=> Indole-3-acetate + Ammonia (R03096, EC 3.5.1.4). Catalysed by amidase: Mvan_2213, Mvan_3155, Mvan_3824, Mvan_5822.
- 3-Indoleacetonitrile => (Indol-3-yl)acetamide. (Indol-3-yl)acetamide <=> 3-Indoleacetonitrile + H2O (R04020, EC 4.2.1.84). Catalysed by nitrile hydratase subunit alpha: Mvan_0648, Mvan_5825; nitrile hydratase subunit beta: Mvan_0647, Mvan_5826.
- 3-Hydroxykynurenamine => 4,8-Dihydroxyquinoline. 3-Hydroxykynurenamine + Oxygen <=> 4,8-Dihydroxyquinoline + Ammonia + Hydrogen peroxide (R04907, EC 1.4.3.4). Catalysed by monoamine oxidase: Mvan_1178, Mvan_1866, Mvan_5578.
- 2-Oxoadipate => Glutaryl-CoA. 2-Oxoadipate + CoA + NAD+ <=> Glutaryl-CoA + CO2 + NADH + H+ (R01933, EC 1.2.1.-). Catalysed by dihydrolipoyl dehydrogenase: Mvan_0794.
- Glutaryl-CoA => Crotonoyl-CoA. Glutaryl-CoA + Electron-transferring flavoprotein <=> Crotonoyl-CoA + Reduced electron-transferring flavoprotein + CO2 (R02488, EC 1.3.8.6). Catalysed by glutaryl-CoA dehydrogenase: Mvan_1857, Mvan_4671.
- Crotonoyl-CoA => (S)-3-Hydroxybutanoyl-CoA. (S)-3-Hydroxybutanoyl-CoA <=> Crotonoyl-CoA + H2O (R03026, EC 4.2.1.17). Catalysed by enoyl-CoA hydratase: Mvan_2089, Mvan_2741, Mvan_4083, Mvan_4681; 3-hydroxyacyl-CoA dehydrogenase / enoyl-CoA hydratase / 3-hydroxybutyryl-CoA epimerase: Mvan_0915, Mvan_5066.
- (S)-3-Hydroxybutanoyl-CoA => Acetoacetyl-CoA. (S)-3-Hydroxybutanoyl-CoA + NAD+ <=> Acetoacetyl-CoA + NADH + H+ (R01975, EC 1.1.1.35). Catalysed by 3-hydroxyacyl-CoA dehydrogenase / enoyl-CoA hydratase / 3-hydroxybutyryl-CoA epimerase: Mvan_0915, Mvan_5066.
- Acetoacetyl-CoA => Acetyl-CoA. 2 Acetyl-CoA <=> CoA + Acetoacetyl-CoA (R00238, EC 2.3.1.16, 2.3.1.9). Catalysed by acetyl-CoA C-acetyltransferase: Mvan_0260, Mvan_0900, Mvan_0916, Mvan_1976, Mvan_1988, Mvan_3068, Mvan_4153, Mvan_4305, Mvan_4677, Mvan_4866, Mvan_4891, Mvan_4939, Mvan_5067, Mvan_5222, Mvan_5259, Mvan_5282.
- 5-Hydroxykynurenamine => 4,6-Dihydroxyquinoline. 5-Hydroxykynurenamine + H2O + Oxygen <=> 4,6-Dihydroxyquinoline + Ammonia + Hydrogen peroxide + H2O (R04908, EC 1.4.3.4). Catalysed by monoamine oxidase: Mvan_1178, Mvan_1866, Mvan_5578.
- Serotonin => 5-Hydroxyindoleacetaldehyde. Serotonin + H2O + Oxygen <=> 5-Hydroxyindoleacetaldehyde + Ammonia + Hydrogen peroxide (R02908, EC 1.4.3.4). Catalysed by monoamine oxidase: Mvan_1178, Mvan_1866, Mvan_5578.
- 5-Hydroxyindoleacetaldehyde => 5-Hydroxyindoleacetate. 5-Hydroxyindoleacetaldehyde + NAD+ + H2O <=> 5-Hydroxyindoleacetate + H+ + NADH (R04903, EC 1.2.1.3). Catalysed by aldehyde dehydrogenase (NAD+): Mvan_0105, Mvan_0240, Mvan_0904, Mvan_2005, Mvan_2226, Mvan_2878, Mvan_4156, Mvan_4953, Mvan_5157.
- Tryptamine => Indole-3-acetaldehyde. Tryptamine + H2O + Oxygen <=> Indole-3-acetaldehyde + Ammonia + Hydrogen peroxide (R02173, EC 1.4.3.4). Catalysed by monoamine oxidase: Mvan_1178, Mvan_1866, Mvan_5578.
